MapMan bin: Nutrient uptake > metal homeostasis > iron > regulation > signal transduction factor (PRI1)
Species: Oryza sativa ssp. indica
Database: MapMan bin assignment (PLAZA 5.0)
Identifier: 25.4.2.1.2
Parent bin: Nutrient uptake > metal homeostasis > iron > regulation

Genes assigned to this bin (4):
- OsR498G0714521600.01
- OsR498G0202850600.01
- OsR498G0815139000.01
- OsR498G0510976100.01
